# Butanoate metabolism - Microcella humidisoli
KEGG pathway mhum00650
Organism: Microcella humidisoli (Prokaryotes > Bacteria > Actinomycetota > Microcella)
Projected from a reference pathway through KEGG orthologs, so not all of it need apply to this organism.
Class: Metabolism > Carbohydrate metabolism

GABA (gamma-Aminobutyrate) shunt (module M00027, partly present)
1. L-Glutamate => 4-Aminobutanoate. Reaction R00261. No gene is listed for this step.
2. 4-Aminobutanoate <=> Succinate semialdehyde. 4-Aminobutanoate + 2-Oxoglutarate <=> Succinate semialdehyde + L-Glutamate (R01648, EC 2.6.1.19). Catalysed by 4-aminobutyrate aminotransferase / (S)-3-amino-2-methylpropionate transaminase / 5-aminovalerate transaminase: gabT (NNL39_00435), gabT (NNL39_01145).
3. Succinate semialdehyde => Succinate. Succinate semialdehyde + NAD+ + H2O <=> Succinate + NADH + H+ (R00713, EC 1.2.1.16). Catalysed by succinate-semialdehyde dehydrogenase / glutarate-semialdehyde dehydrogenase: NNL39_01140, NNL39_10950. Alternatively: Succinate semialdehyde + NADP+ + H2O <=> Succinate + NADPH + H+ (R00714, EC 1.2.1.16, 1.2.1.79). Catalysed by succinate-semialdehyde dehydrogenase / glutarate-semialdehyde dehydrogenase: NNL39_01140, NNL39_10950.

Further reactions
* Succinate <=> Fumarate. Quinone + Succinate <=> Hydroquinone + Fumarate (R02164, EC 1.3.5.1). Catalysed by succinate dehydrogenase flavoprotein subunit: sdhA (NNL39_02865); succinate dehydrogenase iron-sulfur subunit: NNL39_02870; succinate dehydrogenase cytochrome b subunit: sdhC (NNL39_02855); succinate dehydrogenase membrane anchor subunit: sdhD (NNL39_02860).
* Pyruvate => (S)-2-Acetolactate. (S)-2-Acetolactate + CO2 <=> 2 Pyruvate (R00226, EC 2.2.1.6). Catalysed by acetolactate synthase I/II/III large subunit: NNL39_08420; acetolactate synthase I/III small subunit: ilvN (NNL39_08425).
* (R)-Acetoin <=> (R,R)-Butane-2,3-diol. (R,R)-Butane-2,3-diol + NAD+ <=> (R)-Acetoin + NADH + H+ (R02946, EC 1.1.1.4). Catalysed by (R,R)-butanediol dehydrogenase / meso-butanediol dehydrogenase / diacetyl reductase: NNL39_03100, NNL39_03105; meso-butanediol dehydrogenase / (S,S)-butanediol dehydrogenase / diacetyl reductase: NNL39_03115.
* Diacetyl => (R)-Acetoin. (R)-Acetoin + NAD+ <=> Diacetyl + NADH + H+ (R02855, EC 1.1.1.303). Catalysed by (R,R)-butanediol dehydrogenase / meso-butanediol dehydrogenase / diacetyl reductase: NNL39_03100, NNL39_03105; meso-butanediol dehydrogenase / (S,S)-butanediol dehydrogenase / diacetyl reductase: NNL39_03115.
* Diacetyl => (S)-Acetoin. Diacetyl + NADH + H+ <=> (S)-Acetoin + NAD+ (R09078, EC 1.1.1.304). Catalysed by meso-butanediol dehydrogenase / (S,S)-butanediol dehydrogenase / diacetyl reductase: NNL39_03115.
* (S)-Acetoin <=> (S,S)-Butane-2,3-diol. (S,S)-Butane-2,3-diol + NAD+ <=> (S)-Acetoin + NADH + H+ (R03707, EC 1.1.1.76). Catalysed by meso-butanediol dehydrogenase / (S,S)-butanediol dehydrogenase / diacetyl reductase: NNL39_03115.
* meso-2,3-Butanediol <=> (S)-Acetoin. meso-2,3-Butanediol + NAD+ <=> (S)-Acetoin + NADH + H+ (R10504, EC 1.1.1.-). Catalysed by (R,R)-butanediol dehydrogenase / meso-butanediol dehydrogenase / diacetyl reductase: NNL39_03100, NNL39_03105.
* meso-2,3-Butanediol <=> (R)-Acetoin. meso-2,3-Butanediol + NAD+ <=> (R)-Acetoin + NADH + H+ (R10505, EC 1.1.1.-). Catalysed by meso-butanediol dehydrogenase / (S,S)-butanediol dehydrogenase / diacetyl reductase: NNL39_03115.
